MapMan bin: Phytohormone action > cytokinin > conjugation and degradation > cytokinin dehydrogenase
Species: Gossypium hirsutum
Database: MapMan bin assignment (PLAZA 5.0)
Identifier: 11.4.3.2
Parent bin: Phytohormone action > cytokinin > conjugation and degradation

Genes assigned to this bin (27):
Gohir.A13G012600, Gohir.A06G081700, Gohir.A06G007700, Gohir.D07G011600, Gohir.A08G247400, Gohir.D06G071500, Gohir.A10G242400, Gohir.A05G189900, Gohir.D13G198900, Gohir.A09G120400, Gohir.D08G268600, Gohir.D13G013800, Gohir.A01G113900, Gohir.D06G083200, Gohir.D09G116500, Gohir.A13G188000, Gohir.D05G040300, Gohir.D04G071800, Gohir.D01G102346, Gohir.A06G073000, Gohir.D05G193200, Gohir.A05G038800, Gohir.D06G002600, Gohir.A13G193200, Gohir.D10G254400,
Gohir.D13G194900, Gohir.A07G011800
